Organism: Microdochium bolleyi. Proteins placed by automatic annotation (unreviewed entries).

Sub-pathway: glutathione from L-cysteine and L-glutamate
Step 1 of 2: glutamate--cysteine ligase (EC 6.3.2.2). Genes: Micbo1qcDRAFT_188910 (A0A136J175)
  L-cysteine + L-glutamate + ATP = gamma-L-glutamyl-L-cysteine + ADP + phosphate + H(+) [RHEA:13285]
Step 2 of 2: glutathione synthase (EC 6.3.2.3). Genes: Micbo1qcDRAFT_145519 (A0A136JCF2)
  gamma-L-glutamyl-L-cysteine + glycine + ATP = glutathione + ADP + phosphate + H(+) [RHEA:13557]

Not placed at a step:
Other members. Genes: Micbo1qcDRAFT_205004 (A0A136J199)

Pathway: glutathione biosynthesis (sulfur metabolism) in Microdochium bolleyi.
